Phospholipid metabolism in Spirosoma telluris

Class: Lipid metabolism. Proteins placed by automatic annotation (unreviewed entries).

Member: acyl phosphate:glycerol-3-phosphate acyltransferase (EC 2.3.1.275). Genes: plsY (HMF3257_27135, A0A327NSL6)
  an acyl phosphate + sn-glycerol 3-phosphate = a 1-acyl-sn-glycero-3-phosphate + phosphate [RHEA:34075]
Member: phosphate acyltransferase (EC 2.3.1.274). Genes: plsX (HMF3257_22680, A0A327NQP1)
  a fatty acyl-[ACP] + phosphate = an acyl phosphate + holo-[ACP] [RHEA:42292]
